Target: Rhox4g
Organism: Mus musculus (translated from human by orthology)
Evidence: text mining, prediction, high-throughput screens or automatic expansion of pathway diagrams; not curated as such by hand
Identifier: Q2MDF7

Text-mined or predicted regulation:
1. Transcription factors without a cited paper, each regulates transcription of Rhox4g: E2f1, Egr1 [PAZAR, DoRothEA confidence D]